Organism: Paenibacillus baekrokdamisoli. Proteins placed by automatic annotation (unreviewed entries).

Sub-pathway: dUMP from dCTP (dUTP route)
Step 2 of 2: dUTP diphosphatase (EC 3.6.1.23). Genes: dut (Back11_21650, A0A3G9IPN4)
  dUTP + H2O = dUMP + diphosphate + H(+) [RHEA:10248]

Pathway: dUMP biosynthesis (pyrimidine metabolism) in Paenibacillus baekrokdamisoli.
